lauryl-hydroxychlorobactene glucoside biosynthesis in Roseitalea porphyridii
Subsystem of Roseitalea-porphyridii (paromita98/RECONSTRUCTION-OF-GENOME-SCALE-METABOLIC-MODEL), a genome-scale metabolic model of Roseitalea porphyridii. It holds 8 reactions and 1 gene.

1. lycopene hydro-lyase (1-hydroxy-1,2-dihydrolycopene-forming), EC 4.2.1.131
   H2O + gamma-Carotene => 1'-Hydroxy-gamma-carotene  (cytosol)
   Genes: NZ_CP036532_1_2415312_2414464

2. lycopene hydro-lyase (1-hydroxy-1,2-dihydrolycopene-forming), EC 4.2.1.131
   H2O + Lycopene => Rhodopin  (cytosol)
   Genes: NZ_CP036532_1_2415312_2414464

3. lycopene hydro-lyase (1-hydroxy-1,2-dihydrolycopene-forming), EC 4.2.1.131
   H2O + Anhydrorhodovibrin <=> Rhodovibrin  (cytosol)
   Genes: NZ_CP036532_1_2415312_2414464

4. lycopene hydro-lyase (1-hydroxy-1,2-dihydrolycopene-forming), EC 4.2.1.131
   H2O + 3,4-Dihydroanhydrorhodovibrin <=> 3',4'-Dihydrorhodovibrin  (cytosol)
   Genes: NZ_CP036532_1_2415312_2414464

5. lycopene hydro-lyase (1-hydroxy-1,2-dihydrolycopene-forming), EC 4.2.1.131
   H2O + Neurosporene => Chloroxanthin  (cytosol)
   Genes: NZ_CP036532_1_2415312_2414464

6. lycopene hydro-lyase (1-hydroxy-1,2-dihydrolycopene-forming), EC 4.2.1.131
   H2O + Spheroidene <=> Hydroxyspheroidene  (cytosol)
   Genes: NZ_CP036532_1_2415312_2414464

7. lycopene hydro-lyase (1-hydroxy-1,2-dihydrolycopene-forming), EC 4.2.1.131
   H2O + Spheroidenone <=> Hydroxyspheroidenone  (cytosol)
   Genes: NZ_CP036532_1_2415312_2414464

8. lycopene hydro-lyase (1-hydroxy-1,2-dihydrolycopene-forming), EC 4.2.1.131
   H2O + Chlorobactene => Hydroxychlorobactene  (cytosol)
   Genes: NZ_CP036532_1_2415312_2414464